Organism: Tumebacillus avium. Proteins placed by automatic annotation (unreviewed entries).

Sub-pathway: L-proline from L-glutamate 5-semialdehyde
Step 1 of 1: pyrroline-5-carboxylate reductase (EC 1.5.1.2). Genes: proC (CBW65_01820, A0A1Y0IKP1)
  L-proline + NAD(+) = (S)-1-pyrroline-5-carboxylate + NADH + 2 H(+) [RHEA:14105]
  L-proline + NADP(+) = (S)-1-pyrroline-5-carboxylate + NADPH + 2 H(+) [RHEA:14109]
Step 1 of 1: pyrroline-5-carboxylate reductase (EC 1.5.1.2). Genes: proC (CBW65_10950, A0A1Y0IPP3)
  L-proline + NADP(+) = (S)-1-pyrroline-5-carboxylate + NADPH + 2 H(+) [RHEA:14109]
  L-proline + NAD(+) = (S)-1-pyrroline-5-carboxylate + NADH + 2 H(+) [RHEA:14105]

Pathway: L-proline biosynthesis (amino-acid biosynthesis) in Tumebacillus avium.
